A KEGG organism pathway
Organism: Allomicrovenator marinus (Prokaryotes > Bacteria > Deltaproteobacteria > Allomicrovenator)
The steps and any description are KEGG's general ones. This genome's genes are matched to them by orthology.

[Genes]
  FRD01_01545: TolC family protein [K12340]
  FRD01_05940: TolC family protein [K12340]
  FRD01_06200: TolC family protein [K12340]
  FRD01_14085: TolC family protein [K12340]
  FRD01_07545: hypothetical protein [K03222]
  FRD01_09370: EscR/YscR/HrcR family type III secretion system export apparatus protein [K03226]
  FRD01_04560: FHIPEP family type III secretion protein [K03230]
  FRD01_07530: EscN/YscN/HrcN family type III secretion system ATPase [K03224; EC 7.4.2.8]
  FRD01_07535: hypothetical protein [K03223]
  gspD (FRD01_08385): type II secretion system protein GspD [K02453]
  FRD01_08380: PDZ domain-containing protein [K02452]
  gspF (FRD01_08395): type II secretion system protein GspF [K02455]
  FRD01_08400: prepilin-type N-terminal cleavage/methylation domain-containing protein [K02456]
  FRD01_08405: prepilin-type N-terminal cleavage/methylation domain-containing protein [K02457]
  FRD01_08410: prepilin-type N-terminal cleavage/methylation domain-containing protein [K02458]
  FRD01_08415: prepilin-type N-terminal cleavage/methylation domain-containing protein [K02459]
  FRD01_08420: general secretion pathway protein GspK [K02460]
  FRD01_08425: hypothetical protein [K02461]
  FRD01_08430: hypothetical protein [K02462]
  gspE (FRD01_08390): type II secretion system protein GspE [K02454; EC 7.4.2.8]
  FRD01_21505: type II/IV secretion system protein [K02454; EC 7.4.2.8]
  FRD01_22715: helix-turn-helix domain-containing protein [K02454; EC 7.4.2.8]
  secD (FRD01_02305): protein translocase subunit SecD [K03072]
  secF (FRD01_02310): protein translocase subunit SecF [K03074]
  secE (FRD01_18710): preprotein translocase subunit SecE [K03073]
  secG (FRD01_07610): preprotein translocase subunit SecG [K03075]
  secY (FRD01_16415): preprotein translocase subunit SecY [K03076]
  yajC (FRD01_02300): preprotein translocase subunit YajC [K03210]
  yidC (FRD01_12150): membrane protein insertase YidC [K03217]
  secA (FRD01_17385): preprotein translocase subunit SecA [K03070; EC 7.4.2.8]
  ftsY (FRD01_01175): signal recognition particle-docking protein FtsY [K03110]
  FRD01_20845: signal recognition particle protein [K03106; EC 3.6.5.4]
  FRD01_00270: twin-arginine translocase TatA/TatE family subunit [K03116]
  FRD01_09505: twin-arginine translocase TatA/TatE family subunit [K03116]
  FRD01_10060: twin-arginine translocase subunit TatA [K03116]
  tatC (FRD01_09500): twin-arginine translocase subunit TatC [K03118]
  FRD01_09380: flagellar biosynthetic protein FliR [K02421]

This pathway is Bacterial secretion system - Allomicrovenator marinus.
KEGG pathway bbae03070
Class: Environmental Information Processing > Membrane transport
